# Cyanoamino acid metabolism - Moraxella veridica
KEGG pathway mvf00460
Organism: Moraxella veridica (Prokaryotes > Bacteria > other Gammaproteobacteria > Moraxella)
Projected from a reference pathway through KEGG orthologs, so not all of it need apply to this organism.
Only part of this genome's gene assignments is listed here.
Class: Metabolism > Metabolism of other amino acids

Reactions:
3-Cyano-L-alanine => gamma-Glutamyl-beta-cyanoalanine. 3-Cyano-L-alanine + L-Glutamate <=> gamma-Glutamyl-beta-cyanoalanine + H2O (R03970, EC 2.3.2.2). Catalysed by gamma-glutamyltranspeptidase / glutathione hydrolase: ggt (ACE1C5_02650).
3-Aminopropiononitrile => gamma-Glutamyl-beta-aminopropiononitrile. 3-Aminopropiononitrile + L-Glutamate <=> gamma-Glutamyl-beta-aminopropiononitrile + H2O (R03971, EC 2.3.2.2). Catalysed by gamma-glutamyltranspeptidase / glutathione hydrolase: ggt.
Glycine <=> L-Serine. 5,10-Methylenetetrahydrofolate + Glycine + H2O <=> Tetrahydrofolate + L-Serine (R00945, EC 2.1.2.1). Catalysed by glycine hydroxymethyltransferase: glyA (ACE1C5_08500).
